Pentose phosphate pathway in Ancylomarina longa

Class: Carbohydrate degradation. Proteins placed by automatic annotation (unreviewed entries).

Sub-pathway: D-glyceraldehyde 3-phosphate and beta-D-fructose 6-phosphate from D-ribose 5-phosphate and D-xylulose 5-phosphate (non-oxidative stage)
Step 2 of 3: transaldolase (EC 2.2.1.2). Genes: fsa (DLK05_11385, A0A434ATY3)
  D-sedoheptulose 7-phosphate + D-glyceraldehyde 3-phosphate = D-erythrose 4-phosphate + beta-D-fructose 6-phosphate [RHEA:17053]
